Homologous recombination - Bordetella parapertussis 12822
KEGG pathway bpa03440
Organism: Bordetella parapertussis 12822 (Prokaryotes > Bacteria > Betaproteobacteria > Bordetella)
Derived from the reference map by orthology, which does not show that the pathway is active here.
Class: Genetic Information Processing > Replication and repair

Homologous recombination (HR) is essential for the accurate repair of DNA double-strand breaks (DSBs), potentially lethal lesions. HR takes place in the late S-G2 phase of the cell cycle and involves the generation of a single-stranded region of DNA, followed by strand invasion, formation of a Holliday junction, DNA synthesis using the intact strand as a template, branch migration and resolution. It is investigated that RecA/Rad51 family proteins play a central role. The breast cancer susceptibility protein Brca2 and the RecQ helicase BLM (Bloom syndrome mutated) are tumor suppressors that maintain genome integrity, at least in part, through HR.

Genes:
pnp (BPP3431): polyribonucleotide nucleotidyltransferase [K00962; EC 2.7.7.8]
ruvC (BPP3567): crossover junction endodeoxyribonuclease [K01159; EC 3.1.21.10]
dnaB (BPP2472): replicative DNA helicase [K02314; EC 5.6.2.3]
dnaG (BPP2841): DNA primase [K02316; EC 2.7.7.101]
polA (BPP1869): DNA polymerase I [K02335; EC 2.7.7.7]
dnaE (BPP1707): DNA polymerase III alpha subunit [K02337; EC 2.7.7.7]
dnaN (BPP4400): DNA polymerase iii, beta chain [K02338; EC 2.7.7.7]
BPP3286: conserved hypothetical protein [K02339; EC 2.7.7.7]
holA (BPP1729): putative DNA polymerase III, delta subunit [K02340; EC 2.7.7.7]
holB (BPP1560): DNA polymerase III, delta' subunit [K02341; EC 2.7.7.7]
BPP2401: putative exonuclease [K02342; EC 2.7.7.7]
dnaQ (BPP3831): DNA polymerase III, epsilon chain [K02342; EC 2.7.7.7]
dnaX (BPP1221): DNA polymerase III subunit Tau [K02343; EC 2.7.7.7]
priB (BPP2467): primosomal replication protein n [K02686]
ssb (BPP0077): single-strand binding protein [K03111]
topB (BPP4374): DNA topoisomerase III [K03169; EC 5.6.2.1]
ruvA (BPP3568): holliday junction DNA helicase [K03550]
ruvB (BPP3571): holliday junction DNA helicase [K03551; EC 5.6.2.4]
recA (BPP2633): RecA protein [K03553]
BPP2634: regulatory protein [K03565]
BPP3293: hypothetical protein [K03584]
BPP3492: DNA repair protein RecN (Recombination protein N) [K03631]
BPP3572: ATP-dependent DNA helicase RecQ [K03654; EC 5.6.2.4]
recG (BPP2973): ATP-dependent DNA helicase [K03655; EC 5.6.2.4]
uvrD (BPP1990): ATP-dependent DNA helicase UvrD/PcrA/SRS2 [K03657; EC 5.6.2.4]
BPP4131: putative primosomal protein [K04066; EC 5.6.2.4]
recR (BPP1223): recombination protein RecR [K06187]
recJ (BPP2048): single-stranded-DNA-specific exonuclease [K07462; EC 3.1.-.-]
